Menaquinone biosynthesis in Gordonia amarae NBRC 15530

Class: Quinol/quinone metabolism. Proteins placed by automatic annotation (unreviewed entries).

Sub-pathway: menaquinol from 1,4-dihydroxy-2-naphthoate
Step 1 of 2: 1,4-dihydroxy-2-naphthoate polyprenyltransferase (EC 2.5.1.74). Genes: menA (GOAMR_46_01270, G7GR04)
  an all-trans-polyprenyl diphosphate + 1,4-dihydroxy-2-naphthoate + H(+) = a 2-demethylmenaquinol + CO2 + diphosphate [RHEA:26478]
Step 2 of 2: demethylmenaquinone methyltransferase (EC 2.1.1.163). Genes: menG (GOAMR_46_00800, G7GQV7)
  a 2-demethylmenaquinol + S-adenosyl-L-methionine = a menaquinol + S-adenosyl-L-homocysteine + H(+) [RHEA:42640]

Not placed at a step:
Member: o-succinylbenzoate synthase (EC 4.2.1.113). Genes: menC (GOAMR_80_00220, G7GWV4)
  (1R,6R)-6-hydroxy-2-succinyl-cyclohexa-2,4-diene-1-carboxylate = 2-succinylbenzoate + H2O [RHEA:10196]
Member: 2-succinyl-5-enolpyruvyl-6-hydroxy-3-cyclohexene-1-carboxylic-acid synthase (EC 2.2.1.9). Genes: menD (GOAMR_46_00820, G7GQV9)
  isochorismate + 2-oxoglutarate + H(+) = 5-enolpyruvoyl-6-hydroxy-2-succinyl-cyclohex-3-ene-1-carboxylate + CO2 [RHEA:25593]
Member: 1,4-dihydroxy-2-naphthoyl-CoA synthase (EC 4.1.3.36). Genes: menB (GOAMR_46_01020, G7GQX9)
  2-succinylbenzoyl-CoA + H(+) = 1,4-dihydroxy-2-naphthoyl-CoA + H2O [RHEA:26562]
Other members. Genes: GOAMR_48_00810 (G7GRE5)
